XMP biosynthesis via de novo pathway in Aerosticca soli

Class: Purine metabolism. Proteins placed by automatic annotation (unreviewed entries).

Sub-pathway: XMP from IMP
Step 1 of 1: IMP dehydrogenase (EC 1.1.1.205). Genes: guaB (ALSL_1520, A0A2Z6E4Z0)
  IMP + NAD(+) + H2O = XMP + NADH + H(+) [RHEA:11708]
